Longevity regulating pathway - multiple species - Nematolebias whitei (Rio pearlfish)
KEGG pathway nwh04213
Organism: Nematolebias whitei (Rio pearlfish) (Eukaryotes > Animals > Fishes > other Teleostei)
The steps and any description are KEGG's general ones. This genome's genes are matched to them by orthology.
Class: Organismal Systems > Aging

Aging is a complex process of accumulation of molecular, cellular, and organ damage, leading to loss of function and increased vulnerability to disease and death. Despite the complexity of aging, recent work has shown that dietary restriction (DR) and genetic down-regulation of nutrient-sensing pathways, namely IIS (insulin/insulin-like growth factor signalling) and TOR (target-of- rapamycin) can substantially increase healthy life span of laboratory model organisms. These nutrient signaling pathways are conserved in various organisms. In worms, flies, and mammals, DR reduces signalling through IIS/TOR pathways, deactivating the PI3K/Akt/TOR intracellular signalling cascade and consequently activating the antiaging FOXO family transcription factor(s). In yeast, the effects of DR on life- span extension are associated with reduced activities of the TOR/Sch9 and Ras/PKA pathways and require the serine-threonine kinase Rim15 and transcription factors Gis1 and Msn2/4. These transcription factors (FOXO, DAF-16, Gis1, and Msn2/4) transactivate genes involved in resistance to oxidative stress, energy metabolism, DNA damage repair, glucose metabolism, autophagy and protection of proteins by chaperones.

Interactions and regulation (reference wiring, genes placed by orthology)
insb/ins/119419923 [INS] activates insra/insrb.
insra/insrb activates irs4b group (irs4b, irs2b, si:ch73-335l21.1, si:ch211-284e13.4, 119428803 [IRS2]).
irs4b group activates pik3cd group (pik3cd, pik3r2, pik3r1, 119407666 [PIK3CA_B_D], 119411526 [PIK3CA_B_D], 119414520 [PIK3CA_B_D], zgc:158659, 119407692 [PIK3R1_2_3], 119413776 [PIK3R1_2_3], 119415016 [PIK3R1_2_3], 119430464 [PIK3R1_2_3]).
pik3cd group activates Phosphatidylinositol-3,4,5-trisphosphate.
Phosphatidylinositol-3,4,5-trisphosphate activates akt2 group (akt2, akt3a, akt3b, akt1).
akt2 group activates adcy1a group (adcy1a, adcy2a, adcy2b, adcy5, adcy7, adcy8, adcy9a, 119415057 [ADCY1], 119410425 [ADCY3], 119418144 [ADCY3], 119417525 [ADCY6], 119417632 [ADCY6], si:ch211-132f19.7, 119420989 [ADCY9]).
akt2 group inhibits foxo1a group (foxo1a, foxo3b, foxo6b, foxo3a, 119420149 [FOXO1]) by phosphorylation.
akt2 group activates mtor/rptor/akt1s1 by phosphorylation.
akt2 group indirectly activates prkaa1 group (prkaa1, prkaa2, prkab1b, prkab2, prkab1a, prkag1, prkag3b, 119407484 [PRKAA], 119415073 [PRKAG], 119426468 [PRKAG]).
adcy1a group activates 3',5'-Cyclic AMP.
3',5'-Cyclic AMP activates prkacba group (prkacba, prkacbb, prkacaa, prkacab).
prkacba group inhibits foxo1a group by phosphorylation.
foxo1a group induces expression of sod2, cat and atg5.
prkaa1 group inhibits mtor/rptor/akt1s1.
mtor/rptor/akt1s1 activates rps6kb1b/rps6kb1a/119422732 [RPS6KB] by phosphorylation.
igf1 activates igf1ra/igf1rb.
igf1ra/igf1rb activates kras/119416207 [HRAS]/zgc:55558.
kras/119416207 [HRAS]/zgc:55558 activates pik3cd group.
insb group (insb, ins, igf1, 119419923 [INS]) activates igf1ra/igf1rb.
igf1ra/igf1rb activates si:ch73-335l21.1/si:ch211-284e13.4 and pik3cd group.
si:ch73-335l21.1/si:ch211-284e13.4 activates pik3cd group.
akt2 group inhibits foxo3b/foxo6b/foxo3a by phosphorylation.
akt2 group activates mtor/rptor by phosphorylation.
foxo3b/foxo6b/foxo3a induces expression of sod2/sod1 and hsc70 group (hsc70, hspa8b, hspb6, 119421798 [HSPA1_6_8], 119429955 [HSPA1_6_8], 119420045 [CRYAB]).
mtor/rptor activates rps6kb1b/rps6kb1a/119422732 [RPS6KB] by phosphorylation.
mtor/rptor inhibits eif4ebp2.
eif4ebp2 induces expression of sod2/sod1 and hsc70 group.
sirt1 activates foxo1a group.
prkaa1 group inhibits mtor/rptor.
119425598 [HDAC1_2]/119427172 [HDAC1_2] indirectly inhibits sirt1.
insra/insrb activates si:ch73-335l21.1/si:ch211-284e13.4 and 119407666 [PIK3CA_B_D] group (pik3cd, 119407666 [PIK3CA_B_D], 119411526 [PIK3CA_B_D], 119414520 [PIK3CA_B_D], zgc:158659).
si:ch73-335l21.1/si:ch211-284e13.4 activates 119407666 [PIK3CA_B_D] group.
119407666 [PIK3CA_B_D] group activates Phosphatidylinositol-3,4,5-trisphosphate.
rps6kb1b/rps6kb1a/119422732 [RPS6KB] inhibits foxa2.
foxa2 induces expression of sod2 and cat.
foxo3b/foxo6b/foxo3a induces expression of sod2 and cat.
sirt1 activates foxo3b/foxo6b/foxo3a.

Genes
119407666: phosphatidylinositol 4,5-bisphosphate 3-kinase catalytic subunit alpha isoform [K00922; EC 2.7.1.153]
119411526: phosphatidylinositol 4,5-bisphosphate 3-kinase catalytic subunit beta isoform [K00922; EC 2.7.1.153]
119414520: phosphatidylinositol 4,5-bisphosphate 3-kinase catalytic subunit alpha isoform [K00922; EC 2.7.1.153]
pik3cd (119417035): phosphatidylinositol 4,5-bisphosphate 3-kinase catalytic subunit delta isoform isoform X1 [K00922; EC 2.7.1.153]
zgc:158659 (119425611): phosphatidylinositol 4,5-bisphosphate 3-kinase catalytic subunit alpha isoform [K00922; EC 2.7.1.153]
119407692: phosphatidylinositol 3-kinase regulatory subunit beta [K02649]
119413776: phosphatidylinositol 3-kinase regulatory subunit alpha [K02649]
pik3r2 (119414965): phosphatidylinositol 3-kinase regulatory subunit beta [K02649]
119415016: phosphatidylinositol 3-kinase regulatory subunit gamma [K02649]
pik3r1 (119424477): phosphatidylinositol 3-kinase regulatory subunit alpha isoform X1 [K02649]
119430464: phosphatidylinositol 3-kinase regulatory subunit gamma [K02649]
119416207: GTPase HRas [K02833]
hsc70 (119409469): heat shock cognate 71 kDa protein [K03283]
hspa8b (119410686): heat shock protein family A (Hsp70) member 8b [K03283]
119421798: LOW QUALITY PROTEIN: heat shock 70 kDa protein 1-like [K03283]
119429955: heat shock 70 kDa protein 1 [K03283]
clpb (119411110): caseinolytic peptidase B protein homolog [K03695]
cat (119416075): catalase [K03781; EC 1.11.1.6]
prkacba (119407776): protein kinase, cAMP-dependent, catalytic, beta a isoform X1 [K04345; EC 2.7.11.11]
prkacbb (119415051): protein kinase, cAMP-dependent, catalytic, beta b [K04345; EC 2.7.11.11]
prkacaa (119421717): protein kinase, cAMP-dependent, catalytic, alpha, genome duplicate a [K04345; EC 2.7.11.11]
prkacab (119422780): cAMP-dependent protein kinase catalytic subunit alpha [K04345; EC 2.7.11.11]
akt2 (119410556): RAC-beta serine/threonine-protein kinase isoform X1 [K04456; EC 2.7.11.1]
akt3a (119418640): RAC-gamma serine/threonine-protein kinase [K04456; EC 2.7.11.1]
akt3b (119422614): RAC-gamma serine/threonine-protein kinase [K04456; EC 2.7.11.1]
akt1 (119427445): RAC-alpha serine/threonine-protein kinase [K04456; EC 2.7.11.1]
insb (119409113): preproinsulin b [K04526]
119419923: insulin [K04526]
ins (119420379): insulin [K04526]
insra (119415203): insulin receptor a [K04527; EC 2.7.10.1]
insrb (119430640): insulin receptor b [K04527; EC 2.7.10.1]
sod2 (119418248): superoxide dismutase [Mn], mitochondrial [K04564; EC 1.15.1.1]
sod1 (119420565): superoxide dismutase [Cu-Zn] [K04565; EC 1.15.1.1]
rps6kb1b (119411127): ribosomal protein S6 kinase beta-1 [K04688; EC 2.7.11.1]
rps6kb1a (119420216): ribosomal protein S6 kinase beta-1 [K04688; EC 2.7.11.1]
119422732: ribosomal protein S6 kinase beta-2 [K04688; EC 2.7.11.1]
igf1ra (119416283): insulin-like growth factor 1a receptor [K05087; EC 2.7.10.1]
igf1rb (119423732): insulin-like growth factor 1b receptor [K05087; EC 2.7.10.1]
igf1 (119428082): insulin-like growth factor 1 [K05459]
119425598: probable histone deacetylase 1-B isoform X1 [K06067; EC 3.5.1.98]
119427172: probable histone deacetylase 1-B isoform X1 [K06067; EC 3.5.1.98]
irs4b (119408688): insulin receptor substrate 2-B [K07187]
irs2b (119419666): insulin receptor substrate 2 [K07187]
119428803: insulin receptor substrate 2 isoform X1 [K07187]
119407484: 5'-AMP-activated protein kinase catalytic subunit alpha-2-like [K07198; EC 2.7.11.31]
prkaa1 (119424490): 5'-AMP-activated protein kinase catalytic subunit alpha-1 [K07198; EC 2.7.11.31]
prkaa2 (119430746): 5'-AMP-activated protein kinase catalytic subunit alpha-2 [K07198; EC 2.7.11.31]
prkab1b (119414094): 5'-AMP-activated protein kinase subunit beta-1b [K07199]
prkab2 (119414596): 5'-AMP-activated protein kinase subunit beta-2 [K07199]
prkab1a (119424914): 5'-AMP-activated protein kinase subunit beta-1a [K07199]
prkag1 (119412557): 5'-AMP-activated protein kinase subunit gamma-1 isoform X1 [K07200]
119415073: 5'-AMP-activated protein kinase subunit gamma-1 [K07200]
prkag3b (119418910): 5'-AMP-activated protein kinase subunit gamma-3b isoform X1 [K07200]
119426468: 5'-AMP-activated protein kinase subunit gamma-2 [K07200]
foxo1a (119410967): forkhead box protein O1-A [K07201]
119420149: forkhead box protein O1-B-like [K07201]
mtor (119417726): serine/threonine-protein kinase mTOR [K07203; EC 2.7.11.1]
rptor (119422283): regulatory-associated protein of mTOR isoform X1 [K07204]
kras (119416248): GTPase KRas isoform X1 [K07827]
zgc:55558 (119421583): zgc:55558 [K07827]
foxa2 (119427753): forkhead box protein A2 [K08035]
adcy1a (119407638): adenylate cyclase type 1 [K08041; EC 4.6.1.1]
119415057: LOW QUALITY PROTEIN: adenylate cyclase type 1-like [K08041; EC 4.6.1.1]
adcy2a (119410353): adenylate cyclase type 2 [K08042; EC 4.6.1.1]
adcy2b (119425622): adenylate cyclase type 2b [K08042; EC 4.6.1.1]
119410425: adenylate cyclase type 3 [K08043; EC 4.6.1.1]
119418144: adenylate cyclase type 3-like [K08043; EC 4.6.1.1]
adcy5 (119419477): adenylate cyclase type 5 [K08045; EC 4.6.1.1]
119417525: adenylate cyclase type 6 [K08046; EC 4.6.1.1]
119417632: adenylate cyclase type 6 [K08046; EC 4.6.1.1]
adcy7 (119426404): adenylate cyclase type 7 [K08047; EC 4.6.1.1]
adcy8 (119415271): adenylate cyclase type 8 [K08048; EC 4.6.1.1]
si:ch211-132f19.7 (119428743): adenylate cyclase type 8 [K08048; EC 4.6.1.1]
119420989: adenylate cyclase type 9 [K08049; EC 4.6.1.1]
adcy9a (119423075): adenylate cyclase type 9 [K08049; EC 4.6.1.1]
atg5 (119409856): autophagy-related protein 5 [K08339]
foxo3b (119418560): forkhead box protein O3B [K09408]
foxo6b (119425258): forkhead box protein O6b [K09408]
foxo3a (119427889): forkhead box protein O3a [K09408]
hspb6 (119409485): heat shock protein beta-6 [K09542]
119420045: alpha-crystallin B chain-like [K09542]
sirt1 (119417560): NAD-dependent protein deacetylase sirtuin-1 [K11411; EC 2.3.1.286]
si:ch73-335l21.1 (119409467): insulin receptor substrate 1-B [K16172]
si:ch211-284e13.4 (119420295): insulin receptor substrate 1-B [K16172]
akt1s1 (119421847): proline-rich AKT1 substrate 1 [K16184]
eif4ebp2 (119419362): eukaryotic translation initiation factor 4E binding protein 2 [K18644]
